L-lysine degradation via saccharopine pathway in Pedobacter ginsengisoli

Class: Amino-acid degradation. Proteins placed by automatic annotation (unreviewed entries).

Sub-pathway: glutaryl-CoA from L-lysine
Step 6 of 6: dihydrolipoyllysine-residue succinyltransferase (EC 2.3.1.61). Genes: CPT03_15815 (A0A2D1U8E2)
  N(6)-[(R)-dihydrolipoyl]-L-lysyl-[protein] + succinyl-CoA = N(6)-[(R)-S(8)-succinyldihydrolipoyl]-L-lysyl-[protein] + CoA [RHEA:15213]
